Organism: Danio rerio. Proteins placed by automatic annotation (unreviewed entries).

Other members. Genes: papss2a (A0JPF3), papss1 (zgc:194985, B3DJF3), papss2b (Q802U9), papss1 (A0A8M1NKF6)

Pathway: sulfate assimilation (sulfur metabolism) in Danio rerio.
